Thiamine diphosphate biosynthesis in Streptomyces luteoverticillatus

Class: Cofactor biosynthesis. Proteins placed by automatic annotation (unreviewed entries).

Sub-pathway: 4-amino-2-methyl-5-diphosphomethylpyrimidine from 5-amino-1-(5-phospho-D-ribosyl)imidazole
Step 2 of 3: hydroxymethylpyrimidine kinase (EC 2.7.1.49); phosphooxymethylpyrimidine kinase (EC 2.7.4.7). Genes: thiD (EKH77_23355, A0A3S9PN13)
  4-amino-5-hydroxymethyl-2-methylpyrimidine + ATP = 4-amino-2-methyl-5-(phosphooxymethyl)pyrimidine + ADP + H(+) [RHEA:23096]
  4-amino-2-methyl-5-(phosphooxymethyl)pyrimidine + ATP = 4-amino-2-methyl-5-(diphosphooxymethyl)pyrimidine + ADP [RHEA:19893]

Sub-pathway: thiamine phosphate from 4-amino-2-methyl-5-diphosphomethylpyrimidine and 4-methyl-5-(2-phosphoethyl)-thiazole
Step 1 of 1: thiamine phosphate synthase (EC 2.5.1.3). Genes: thiE (EKH77_08200, A0A3Q9FUB1)
  2-(2-carboxy-4-methylthiazol-5-yl)ethyl phosphate + 4-amino-2-methyl-5-(diphosphooxymethyl)pyrimidine + 2 H(+) = thiamine phosphate + CO2 + diphosphate [RHEA:47848]
  4-methyl-5-(2-phosphooxyethyl)-thiazole + 4-amino-2-methyl-5-(diphosphooxymethyl)pyrimidine + H(+) = thiamine phosphate + diphosphate [RHEA:22328]
  2-[(2R,5Z)-2-carboxy-4-methylthiazol-5(2H)-ylidene]ethyl phosphate + 4-amino-2-methyl-5-(diphosphooxymethyl)pyrimidine + 2 H(+) = thiamine phosphate + CO2 + diphosphate [RHEA:47844]

Sub-pathway: thiamine diphosphate from thiamine phosphate
Step 1 of 1: thiamine-phosphate kinase (EC 2.7.4.16). Genes: thiL (EKH77_23350, A0A3Q9FZD6)
  thiamine phosphate + ATP = thiamine diphosphate + ADP [RHEA:15913]

Not placed at a step:
Member: glycine oxidase (EC 1.4.3.19). Genes: thiO (EKH77_08215, A0A3S9PFS7)
  glycine + O2 + H2O = glyoxylate + H2O2 + NH4(+) [RHEA:11532]
Member: phosphomethylpyrimidine synthase (EC 4.1.99.17). Genes: thiC (EKH77_16220, A0A3Q9FZH6)
  5-amino-1-(5-phospho-beta-D-ribosyl)imidazole + S-adenosyl-L-methionine = 4-amino-2-methyl-5-(phosphooxymethyl)pyrimidine + CO + 5'-deoxyadenosine + formate + L-methionine + 3 H(+) [RHEA:24840]
Member: thiazole synthase (EC 2.8.1.10). Genes: thiG (EKH77_08225, A0A3S9PFS5)
  [ThiS sulfur-carrier protein]-C-terminal-Gly-aminoethanethioate + 2-iminoacetate + 1-deoxy-D-xylulose 5-phosphate = [ThiS sulfur-carrier protein]-C-terminal Gly-Gly + 2-[(2R,5Z)-2-carboxy-4-methylthiazol-5(2H)-ylidene]ethyl phosphate + 2 H2O + H(+) [RHEA:26297]
